Coenzyme A biosynthesis in Levilactobacillus suantsaiihabitans

Class: Cofactor biosynthesis. Proteins placed by automatic annotation (unreviewed entries).

Sub-pathway: CoA from (R)-pantothenate
Step 1 of 5: pantothenate kinase (EC 2.7.1.33). Genes: coaA (EGT51_04750, A0A4Z0J9P7)
  (R)-pantothenate + ATP = (R)-4'-phosphopantothenate + ADP + H(+) [RHEA:16373]
Step 3 of 5: phosphopantothenoylcysteine decarboxylase (EC 4.1.1.36); phosphopantothenate--cysteine ligase (CTP) (EC 6.3.2.5). Genes: coaBC (EGT51_06505, A0A4Z0JC91)
  N-[(R)-4-phosphopantothenoyl]-L-cysteine + H(+) = (R)-4'-phosphopantetheine + CO2 [RHEA:16793]
  (R)-4'-phosphopantothenate + L-cysteine + CTP = N-[(R)-4-phosphopantothenoyl]-L-cysteine + CMP + diphosphate + H(+) [RHEA:19397]
Step 4 of 5: pantetheine-phosphate adenylyltransferase (EC 2.7.7.3). Genes: coaD (EGT51_10675, A0A4Z0J6W0)
  (R)-4'-phosphopantetheine + ATP + H(+) = 3'-dephospho-CoA + diphosphate [RHEA:19801]
Step 5 of 5: dephospho-CoA kinase (EC 2.7.1.24). Genes: coaE (EGT51_06860, A0A4Z0J877)
  3'-dephospho-CoA + ATP = ADP + CoA + H(+) [RHEA:18245]
